Pathway: Terpenoid backbone biosynthesis - Theileria annulata
KEGG pathway tan00900
Organism: Theileria annulata (Eukaryotes > Protists > Alveolates > Apicomplexans)
Projected from a reference pathway through KEGG orthologs, so not all of it need apply to this organism.
Class: Metabolism > Metabolism of terpenoids and polyketides

C5 isoprenoid biosynthesis, non-mevalonate pathway (module M00096, partly present):
1) D-Glyceraldehyde 3-phosphate + Pyruvate <=> 1-Deoxy-D-xylulose 5-phosphate. Pyruvate + D-Glyceraldehyde 3-phosphate <=> 1-Deoxy-D-xylulose 5-phosphate + CO2 (R05636, EC 2.2.1.7). Catalysed by 1-deoxy-D-xylulose-5-phosphate synthase: TA20470.
2) 1-Deoxy-D-xylulose 5-phosphate => 2-C-Methyl-D-erythritol 4-phosphate. 2-C-Methyl-D-erythritol 4-phosphate + NADP+ <=> 1-Deoxy-D-xylulose 5-phosphate + NADPH + H+ (R05688, EC 1.1.1.267). Catalysed by 1-deoxy-D-xylulose-5-phosphate reductoisomerase: TA14290.
3) 2-C-Methyl-D-erythritol 4-phosphate => 4-(Cytidine 5'-diphospho)-2-C-methyl-D-erythritol. Reaction R05633. No gene is listed for this step.
4) 4-(Cytidine 5'-diphospho)-2-C-methyl-D-erythritol => 2-Phospho-4-(cytidine 5'-diphospho)-2-C-methyl-D-erythritol. 4-(Cytidine 5'-diphospho)-2-C-methyl-D-erythritol + ATP <=> 2-Phospho-4-(cytidine 5'-diphospho)-2-C-methyl-D-erythritol + ADP (R05634, EC 2.7.1.148). Catalysed by 4-diphosphocytidyl-2-C-methyl-D-erythritol kinase: TA14545.
5) 2-Phospho-4-(cytidine 5'-diphospho)-2-C-methyl-D-erythritol => 2-C-Methyl-D-erythritol 2,4-cyclodiphosphate. 2-Phospho-4-(cytidine 5'-diphospho)-2-C-methyl-D-erythritol <=> 2-C-Methyl-D-erythritol 2,4-cyclodiphosphate + CMP (R05637, EC 4.6.1.12). Catalysed by 2-C-methyl-D-erythritol 2,4-cyclodiphosphate synthase: TA04155.
6) 2-C-Methyl-D-erythritol 2,4-cyclodiphosphate => 1-Hydroxy-2-methyl-2-butenyl 4-diphosphate. 2-C-Methyl-D-erythritol 2,4-cyclodiphosphate + 2 Reduced ferredoxin <=> 1-Hydroxy-2-methyl-2-butenyl 4-diphosphate + H2O + 2 Oxidized ferredoxin (R08689, EC 1.17.7.1). Catalysed by (E)-4-hydroxy-3-methylbut-2-enyl-diphosphate synthase: TA14455. Alternatively: 1-Hydroxy-2-methyl-2-butenyl 4-diphosphate + H2O + Oxidized flavodoxin <=> 2-C-Methyl-D-erythritol 2,4-cyclodiphosphate + Reduced flavodoxin (R10859, EC 1.17.7.3). Catalysed by (E)-4-hydroxy-3-methylbut-2-enyl-diphosphate synthase: TA14455.
7) 1-Hydroxy-2-methyl-2-butenyl 4-diphosphate => Isopentenyl diphosphate. 1-Hydroxy-2-methyl-2-butenyl 4-diphosphate + 2 Reduced ferredoxin + 2 H+ <=> Isopentenyl diphosphate + 2 Oxidized ferredoxin + H2O (R05884, EC 1.17.7.4). Catalysed by 4-hydroxy-3-methylbut-2-en-1-yl diphosphate reductase: TA17670.
8) Isopentenyl diphosphate <=> Dimethylallyl diphosphate. Reaction R01123. No gene is listed for this step.

Further reactions:
* Dimethylallyl diphosphate + Isopentenyl diphosphate => Geranyl diphosphate. Dimethylallyl diphosphate + Isopentenyl diphosphate <=> Diphosphate + Geranyl diphosphate (R01658, EC 2.5.1.1). Catalysed by farnesyl diphosphate synthase: TA17400.
* Geranyl diphosphate + Isopentenyl diphosphate => trans,trans-Farnesyl diphosphate. Geranyl diphosphate + Isopentenyl diphosphate <=> Diphosphate + trans,trans-Farnesyl diphosphate (R02003, EC 2.5.1.10). Catalysed by farnesyl diphosphate synthase: TA17400.
* 1-Hydroxy-2-methyl-2-butenyl 4-diphosphate => Dimethylallyl diphosphate. Dimethylallyl diphosphate + 2 Oxidized ferredoxin + H2O <=> 1-Hydroxy-2-methyl-2-butenyl 4-diphosphate + 2 Reduced ferredoxin + 2 H+ (R08210, EC 1.17.7.4). Catalysed by 4-hydroxy-3-methylbut-2-en-1-yl diphosphate reductase: TA17670.
* trans,trans-Farnesyl diphosphate => ditrans,polycis-Polyprenyl diphosphate. trans,trans-Farnesyl diphosphate + n Isopentenyl diphosphate <=> ditrans,polycis-Polyprenyl diphosphate + n Diphosphate (R05556, EC 2.5.1.87). Catalysed by ditrans,polycis-polyprenyl diphosphate synthase: TA04455.
* trans,trans-Farnesyl diphosphate => all-trans-Decaprenyl diphosphate. trans,trans-Farnesyl diphosphate + 7 Isopentenyl diphosphate <=> all-trans-Decaprenyl diphosphate + 7 Diphosphate (R09249, EC 2.5.1.91). Catalysed by decaprenyl-diphosphate synthase subunit 1: TA03505.
* trans,trans-Farnesyl diphosphate => S-Farnesyl protein. trans,trans-Farnesyl diphosphate + Protein-cysteine <=> S-Farnesyl protein + Diphosphate (R09844, EC 2.5.1.58). Catalysed by protein farnesyltransferase subunit beta: TA15255; protein farnesyltransferase/geranylgeranyltransferase type-1 subunit alpha: TA17870.
* S-Farnesyl protein => Protein C-terminal S-farnesyl-L-cysteine. S-Farnesyl protein + H2O <=> Protein C-terminal S-farnesyl-L-cysteine + Peptide (R09845, EC 3.4.24.84). Catalysed by STE24 endopeptidase: TA15870, TA15890, TA15895.
